Organism: Arabidopsis thaliana
Source: MapMan bin assignment (PLAZA 5.0)

Genes assigned to this bin (1):
- AT4G28020 (tRNA-thr(GGU) m(6)t(6)A37 methyltransferase)

MapMan bin: RNA processing > RNA modification > N6-threonylcarbamoylation > tRNA adenine-N6-methyltransferase
Identifier: 16.5.2.4
Parent bin: RNA processing > RNA modification > N6-threonylcarbamoylation
